A KEGG organism pathway
Organism: Niallia circulans (Prokaryotes > Bacteria > Bacilli > Niallia)
The steps and any description are KEGG's general ones. This genome's genes are matched to them by orthology.

Reaction sequence 1 (genes listed for only part of it)
1. L-Glutamate => 4-Aminobutanoate. L-Glutamate <=> 4-Aminobutanoate + CO2 (R00261, EC 4.1.1.15). Catalysed by glutamate decarboxylase: C2I06_04215.
2. 4-Aminobutanoate <=> Succinate semialdehyde. Reaction R01648 or R10178. No gene is listed for this step.
3. Succinate semialdehyde => Succinate. Succinate semialdehyde + NAD+ + H2O <=> Succinate + NADH + H+ (R00713, EC 1.2.1.16). Catalysed by succinate-semialdehyde dehydrogenase / glutarate-semialdehyde dehydrogenase: gabD (C2I06_14220). Alternatively: Succinate semialdehyde + NADP+ + H2O <=> Succinate + NADPH + H+ (R00714, EC 1.2.1.16, 1.2.1.79). Catalysed by succinate-semialdehyde dehydrogenase / glutarate-semialdehyde dehydrogenase: gabD.

Further reactions
  L-Glutamate <=> Ammonia + 2-Oxoglutarate. L-Glutamate + NAD+ + H2O <=> 2-Oxoglutarate + Ammonia + NADH + H+ (R00243, EC 1.4.1.2). Catalysed by glutamate dehydrogenase: C2I06_08350.
  L-Glutamate <=> Ammonia + 2-Oxoglutarate. L-Glutamate + NADP+ + H2O <=> 2-Oxoglutarate + Ammonia + NADPH + H+ (R00248, EC 1.4.1.13, 1.4.1.4). Catalysed by glutamate dehydrogenase (NADP+): C2I06_01430; glutamate synthase (NADPH) large chain: C2I06_06070; glutamate synthase (NADPH) small chain: C2I06_06075.
  L-Glutamine + 2-Oxoglutarate => L-Glutamate. 2 L-Glutamate + NADP+ <=> L-Glutamine + 2-Oxoglutarate + NADPH + H+ (R00114, EC 1.4.1.13). Catalysed by glutamate synthase (NADPH) large chain: C2I06_06070; glutamate synthase (NADPH) small chain: C2I06_06075.
  L-Glutamate => L-Glutamine. ATP + L-Glutamate + Ammonia <=> ADP + Orthophosphate + L-Glutamine (R00253, EC 6.3.1.2). Catalysed by glutamine synthetase: glnA (C2I06_05330), glnA (C2I06_05680).
  L-Glutamine => Ammonia + L-Glutamate. L-Glutamine + H2O <=> L-Glutamate + Ammonia (R00256, EC 3.5.1.2, 6.3.5.5). Catalysed by glutaminase: glsA (C2I06_06290); carbamoyl-phosphate synthase large subunit: C2I06_13940, C2I06_00515, C2I06_03095; carbamoyl-phosphate synthase small subunit: C2I06_00510, C2I06_03090; phosphoribosylformylglycinamidine synthase subunit PurQ / glutaminase: C2I06_21725.
  L-Glutamine => Carbamoyl phosphate. 2 ATP + L-Glutamine + HCO3- + H2O <=> 2 ADP + Orthophosphate + L-Glutamate + Carbamoyl phosphate (R00575, EC 6.3.5.5). Catalysed by carbamoyl-phosphate synthase large subunit: C2I06_13940, C2I06_00515, C2I06_03095; carbamoyl-phosphate synthase small subunit: C2I06_00510, C2I06_03090.
  2-Oxoglutaramate => 2-Oxoglutarate. 2-Oxoglutaramate + H2O <=> 2-Oxoglutarate + Ammonia (R00269, EC 3.5.1.3). Catalysed by omega-amidase: C2I06_02510.
  L-Glutamine => D-Glucosamine 6-phosphate. L-Glutamine + D-Fructose 6-phosphate <=> L-Glutamate + D-Glucosamine 6-phosphate (R00768, EC 2.6.1.16). Catalysed by glutamine---fructose-6-phosphate transaminase (isomerizing): glmS (C2I06_19790).
  L-Glutamine => 5-Phosphoribosylamine. 5-Phosphoribosylamine + Diphosphate + L-Glutamate <=> L-Glutamine + 5-Phospho-alpha-D-ribose 1-diphosphate + H2O (R01072, EC 2.4.2.14). Catalysed by amidophosphoribosyltransferase: C2I06_21735.
  (S)-1-Pyrroline-5-carboxylate <=> L-Glutamate. (S)-1-Pyrroline-5-carboxylate + NAD+ + 2 H2O <=> L-Glutamate + NADH + H+ (R00707, EC 1.2.1.88). Catalysed by 1-pyrroline-5-carboxylate dehydrogenase: pruA (C2I06_16815).
  (S)-1-Pyrroline-5-carboxylate <=> L-Glutamate. (S)-1-Pyrroline-5-carboxylate + NADP+ + 2 H2O <=> L-Glutamate + NADPH + H+ (R00708, EC 1.2.1.88). Catalysed by 1-pyrroline-5-carboxylate dehydrogenase: pruA.
  Pyruvate => L-Alanine. L-Alanine + NAD+ + H2O <=> Pyruvate + Ammonia + NADH + H+ (R00396, EC 1.4.1.1). Catalysed by alanine dehydrogenase: ald (C2I06_17235).
  2-Oxosuccinamate => Oxaloacetate. 2-Oxosuccinamate + H2O <=> Oxaloacetate + Ammonia (R00348, EC 3.5.1.3). Catalysed by omega-amidase: C2I06_02510.
  L-Aspartate <=> Oxaloacetate. L-Aspartate + 2-Oxoglutarate <=> Oxaloacetate + L-Glutamate (R00355, EC 2.6.1.1). Catalysed by aspartate aminotransferase: C2I06_08110.
  L-Aspartate => Oxaloacetate. L-Aspartate + H2O + Oxygen <=> Oxaloacetate + Ammonia + Hydrogen peroxide (R00357, EC 1.4.3.16). Catalysed by L-aspartate oxidase: C2I06_05280.
  L-Aspartate => L-Asparagine. ATP + L-Aspartate + Ammonia <=> AMP + Diphosphate + L-Asparagine (R00483, EC 6.3.1.1). Catalysed by aspartate--ammonia ligase: C2I06_04280.
  L-Aspartate <=> D-Aspartate (R00491, EC 5.1.1.13). Catalysed by aspartate racemase: C2I06_22010, C2I06_04210.
  L-Aspartate <=> L-Asparagine. ATP + L-Aspartate + L-Glutamine + H2O <=> AMP + Diphosphate + L-Asparagine + L-Glutamate (R00578, EC 6.3.5.4). Catalysed by asparagine synthase (glutamine-hydrolysing): asnB (C2I06_00375), asnB (C2I06_11940), C2I06_16055.
  L-Aspartate => N6-(1,2-Dicarboxyethyl)-AMP. GTP + IMP + L-Aspartate <=> GDP + Orthophosphate + N6-(1,2-Dicarboxyethyl)-AMP (R01135, EC 6.3.4.4). Catalysed by adenylosuccinate synthase: C2I06_18565.
  N6-(1,2-Dicarboxyethyl)-AMP => Fumarate. N6-(1,2-Dicarboxyethyl)-AMP <=> Fumarate + AMP (R01083, EC 4.3.2.2). Catalysed by adenylosuccinate lyase: C2I06_21710.
  L-Aspartate => N-Carbamoyl-L-aspartate. Carbamoyl phosphate + L-Aspartate <=> Orthophosphate + N-Carbamoyl-L-aspartate (R01397, EC 2.1.3.2). Catalysed by aspartate carbamoyltransferase catalytic subunit: C2I06_03080.
  L-Aspartate => N-(L-Arginino)succinate. ATP + L-Citrulline + L-Aspartate <=> AMP + Diphosphate + N-(L-Arginino)succinate (R01954, EC 6.3.4.5). Catalysed by argininosuccinate synthase: C2I06_11600.
  N-(L-Arginino)succinate => Fumarate. N-(L-Arginino)succinate <=> Fumarate + L-Arginine (R01086, EC 4.3.2.1). Catalysed by argininosuccinate lyase: argH (C2I06_11595), argH (C2I06_15290).

This pathway is Alanine, aspartate and glutamate metabolism - Niallia circulans.
KEGG pathway bcir00250
Class: Metabolism > Amino acid metabolism
